Pathway: Glycosaminoglycan biosynthesis - chondroitin sulfate / dermatan sulfate - Strix uralensis (Ural owl)
KEGG pathway sura00532
Organism: Strix uralensis (Ural owl) (Eukaryotes > Animals > Birds > Strigiformes)
The steps and any description are KEGG's general ones. This genome's genes are matched to them by orthology.
Only part of this genome's gene assignments is listed here.
Class: Metabolism > Glycan biosynthesis and metabolism

Glycosaminoglycan biosynthesis, chondroitin sulfate backbone (module M00058, complete in this genome)
1) (Gal)2 (GlcA)1 (Xyl)1 (Ser)1 => (Gal)2 (GalNAc)1 (GlcA)1 (Xyl)1 (Ser)1. UDP-N-acetyl-D-galactosamine + G00157 <=> UDP + G00158 (R05929, EC 2.4.1.174). Catalysed by chondroitin sulfate N-acetylgalactosaminyltransferase 1/2: CSGALNACT1 (141942170), CSGALNACT2 (141945833).
2) (Gal)2 (GalNAc)1 (GlcA)1 (Xyl)1 (Ser)1 => (Gal)2 (GalNAc)1 (GlcA)2 (Xyl)1 (Ser)1. UDP-D-glucuronate + G00158 <=> UDP + G00159 (R05931, EC 2.4.1.226). Catalysed by chondroitin polymerizing factor: CHPF (141945345); chondroitin polymerizing factor 2: CHPF2 (141954291); chondroitin sulfate synthase: CHSY3 (141937559), CHSY1 (141948286).
3) (Gal)2 (GalNAc)1 (GlcA)2 (Xyl)1 (Ser)1 => (Gal)2 (GalNAc)2 (GlcA)2 (Xyl)1 (Ser)1. UDP-N-acetyl-D-galactosamine + G00159 <=> UDP + G00160 (R05932, EC 2.4.1.175). Catalysed by chondroitin polymerizing factor: CHPF; chondroitin sulfate synthase: CHSY3, CHSY1.

Glycosaminoglycan biosynthesis, linkage tetrasaccharide (module M00057, partly present)
1) [Protein]-L-serine => (Xyl)1 (Ser)1. UDP-D-xylose + [Protein]-L-serine <=> UDP + G00154 (R05925, EC 2.4.2.26). Catalysed by protein xylosyltransferase: XYLT1 (141950721).
2) (Xyl)1 (Ser)1 => (Gal)1 (Xyl)1 (Ser)1. UDP-D-galactose + G00154 <=> UDP + G00155 (R05926, EC 2.4.1.133). Catalysed by xylosylprotein 4-beta-galactosyltransferase: B4GALT7 (141949597).
3) (Gal)1 (Xyl)1 (Ser)1 => (Gal)2 (Xyl)1 (Ser)1. Reaction R05927.
4) (Gal)2 (Xyl)1 (Ser)1 => (Gal)2 (GlcA)1 (Xyl)1 (Ser)1. Reaction R05928.

Further reactions
- Chondroitin <=> Dermatan (R04104, EC 5.1.3.19). Catalysed by chondroitin-glucuronate 5-epimerase: DSE (141940802), DSEL (141947009).

Other genes on the map
- CHST11 (141944757): chondroitin 4-sulfotransferase 11 [K01017; EC 2.8.2.5]
- CHST3 (141946245): chondroitin 6-sulfotransferase 3 [K01020; EC 2.8.2.17]
- UST (141940974): dermatan/chondrotin sulfate uronyl 2-O-sulfotransferase UST [K03193; EC 2.8.2.-]
- CHST12 (141950677): chondroitin 4-sulfotransferase 12 [K04742; EC 2.8.2.5]
- CHST7 (141939364): chondroitin 6-sulfotransferase 7 [K04743; EC 2.8.2.17]
- CHST13 (141947607): chondroitin 4-sulfotransferase 13 [K07779; EC 2.8.2.5]
- CHST14 (141950310): dermatan 4-sulfotransferase 1 [K08105; EC 2.8.2.35]
- CHST15 (141946152): N-acetylgalactosamine 4-sulfate 6-O-sulfotransferase [K08106; EC 2.8.2.33]

Modules complete in this genome
- Glycosaminoglycan biosynthesis, chondroitin sulfate backbone (M00058)
